ABHD5
Organism: Homo sapiens
Modification: phosphorylation
Evidence: text mining, prediction, high-throughput screens or automatic expansion of pathway diagrams; not curated as such by hand; the effect may be indirect
Protein name: 1-acylglycerol-3-phosphate O-acyltransferase ABHD5

Proteins and sites reported downstream:
1. RPS6KB1: Thr412 [REACH; PMID 33219129]